One subsystem of Gut microbiome atlas model msp_1076, a genome-scale metabolic model of unclassified Bilophila (metagenomic species pangenome msp_1076): 8 reactions.
The model file names no subsystems; reactions are grouped by the subsystem or pathway that their identifiers have in BiGG, VMH, KEGG or MetaCyc, so a group may be only a fragment of its pathway.

1. Prephenate:NAD+ oxidoreductase(decarboxylating), EC 1.3.1.12, 1.3.1.43, 1.3.1.52
   NAD + Prephenate → NADH + CO2 + p-hydroxyphenylpyruvate  (cytosol)

2. Phosphoenolpyruvate:D-erythrose-4-phosphate, EC 2.5.1.54, 4.1.2.15
   H2O + Phosphoenolpyruvate + D-Erythrose4-phosphate → Phosphate + H+ + DAHP  (cytosol)

3. 2-Dehydro-3-deoxy-D-arabino-heptonate 7-phosphate phosphate-lyase, EC 4.2.3.4, 4.6.1.3
   DAHP → Phosphate + H+ + 5-Dehydroquinate  (cytosol)

4. 3-Dehydroquinate hydro-lyase, EC 4.2.1.10
   5-Dehydroquinate → H2O + 3-Dehydroshikimate  (cytosol)

5. Shikimate:NADP+ 5-oxidoreductase, EC 1.1.1.25, 1.1.1.282
   NADP + Shikimate ⇌ NADPH + H+ + 3-Dehydroshikimate  (cytosol)

6. ATP:shikimate 3-phosphotransferase, EC 2.7.1.71
   ATP + Shikimate → ADP + 3-phosphoshikimate  (cytosol)

7. Phosphoenolpyruvate:3-phosphoshikimate, EC 2.5.1.19
   Phosphoenolpyruvate + 3-phosphoshikimate ⇌ Phosphate + H+ + 5-O--1-Carboxyvinyl-3-phosphoshikimate  (cytosol)

8. 5-O-(1-Carboxyvinyl)-3-phosphoshikimate phosphate-lyase, EC 4.2.3.5
   5-O--1-Carboxyvinyl-3-phosphoshikimate → Phosphate + H+ + Chorismate  (cytosol)

Subsystem: Phenylalanine, tyrosine and tryptophan biosynthesis